One subsystem of Path2Models BMID000000140257, a genome-scale metabolic model of Oryzias latipes: 6 reactions and 10 genes.
The model assigns no subsystems; reactions are grouped by the KEGG pathway of their KEGG reaction, so a group may be only a fragment of its pathway. Arrows are two-way because the pipeline did not curate directions.

- 2-oxoglutarate + L-tyrosine zwitterion ⇌ 3-(4-hydroxyphenyl)pyruvate + L-glutamate in the intracellular. L-tyrosine:2-oxoglutarate aminotransferase (EC 2.6.1.1, 2.6.1.5, 2.6.1.57, 2.6.1.9), encoded by tat or LOC101156301 or got2b or il4i1 or LOC101163441.
- H(+) + H2O + dioxygen + L-tyrosine zwitterion ⇌ H(+) + NH4(+) + 3-(4-hydroxyphenyl)pyruvate + hydrogen peroxide in the intracellular. L-Tyrosine:oxygen oxidoreductase (deaminating) (EC 1.4.3.2), encoded by il4i1 or LOC101163441 or LOC101156301 or got2b or tat.
- H2O + dopamine + dioxygen ⇌ 3,4-dihydroxyphenylacetaldehyde + NH4(+) + hydrogen peroxide in the intracellular. 4-(2-Aminoethyl)-1,2-benzenediol:oxygen oxidoreductase(deaminating)(flavin-containing) (EC 1.4.3.21, 1.4.3.4, 1.4.3.6, 1.4.9.2), encoded by maoa or aoc2.
- dioxygen + 2 L-tyrosine zwitterion ⇌ 2 L-dopa zwitterion in the intracellular. 1,2-Benzenediol:oxygen oxidoreductase (EC 1.10.3.1, 1.14.18.1), encoded by tyr or th.
- H(+) + L-dopa zwitterion ⇌ CO(2) + dopamine in the intracellular. 3,4-Dihydroxy-L-phenylalanine carboxy-lyase (EC 4.1.1.25, 4.1.1.28), encoded by ddc.
- H(+) + L-tyrosine zwitterion ⇌ CO(2) + tyramine in the intracellular. L-tyrosine carboxy-lyase (tyramine-forming) (EC 4.1.1.25, 4.1.1.28), encoded by ddc.

Subsystem: Isoquinoline alkaloid biosynthesis